# Biosynthesis of various plant secondary metabolites - Herbinix luporum
KEGG pathway hsd00999
Organism: Herbinix luporum (Prokaryotes > Bacteria > Clostridia > Herbinix)
Projected from a reference pathway through KEGG orthologs, so not all of it need apply to this organism.
Class: Metabolism > Biosynthesis of other secondary metabolites

[Reactions]
* L-Methionine => S-Adenosyl-L-methionine. Orthophosphate + Diphosphate + S-Adenosyl-L-methionine <=> ATP + L-Methionine + H2O (R00177, EC 2.5.1.6). Catalysed by S-adenosylmethionine synthetase: metK (SD1D_2369).
* cis-beta-D-Glucosyl-2-hydroxycinnamate => cis-2-Hydroxycinnamate. cis-beta-D-Glucosyl-2-hydroxycinnamate + H2O <=> cis-2-Hydroxycinnamate + D-Glucose (R04998, EC 3.2.1.21). Catalysed by beta-glucosidase: SD1D_0264, SD1D_1829, SD1D_2284.
